Organism: Rattus norvegicus (translated from human by orthology)
Evidence: text mining, prediction, high-throughput screens or automatic expansion of pathway diagrams; not curated as such by hand

Text-mined or predicted regulation:
1. Transcription factors without a cited paper, each regulates transcription of [this gene product]: A0A0G2JXN7, A0A8I6AKC1, Ebf1, Maf, Nfkb1, Nfkb2, Rbpj, Rela, Relb, Sp2 [ReMap, DoRothEA confidence D]; A0A8I5ZMQ8 [ENCODE-proximal, PAZAR, DoRothEA confidence D]; A6IHU9 [HOCOMOCO, JASPAR, PAZAR, DoRothEA confidence C]; E2f4, Egr1, Hnf4a, Tfap2c, Zfp263 [PAZAR, DoRothEA confidence D]; E2f6, Rad21 [ENCODE-proximal]; Ets1 [ARACNe-GTEx, PAZAR, ReMap, DoRothEA confidence B]; Fli1, Lyl1, Mef2c [ARACNe-GTEx, ReMap, DoRothEA confidence C]

Target: Fmnl3
Identifier: A0A8I6A3S6